2-deoxy-D-ribose 1-phosphate degradation in Methylobacterium terricola

Class: Carbohydrate degradation. Proteins placed by automatic annotation (unreviewed entries).

Sub-pathway: D-glyceraldehyde 3-phosphate and acetaldehyde from 2-deoxy-alpha-D-ribose 1-phosphate
Step 2 of 2: deoxyribose-phosphate aldolase (EC 4.1.2.4). Genes: deoC (FF100_06345, A0A5C4LQV1)
  2-deoxy-D-ribose 5-phosphate = D-glyceraldehyde 3-phosphate + acetaldehyde [RHEA:12821]
